AMP biosynthesis via de novo pathway in Sphingomonas guangdongensis

Class: Purine metabolism. Proteins placed by automatic annotation (unreviewed entries).

Sub-pathway: AMP from IMP
Step 1 of 2: adenylosuccinate synthase (EC 6.3.4.4). Genes: purA (SAMN06297144_0798, A0A285QEH7)
  IMP + L-aspartate + GTP = N(6)-(1,2-dicarboxyethyl)-AMP + GDP + phosphate + 2 H(+) [RHEA:15753]
Step 2 of 2: adenylosuccinate lyase (EC 4.3.2.2). Genes: SAMN06297144_3338 (A0A285R260)
  N(6)-(1,2-dicarboxyethyl)-AMP = fumarate + AMP [RHEA:16853]
  (2S)-2-[5-amino-1-(5-phospho-beta-D-ribosyl)imidazole-4-carboxamido]succinate = 5-amino-1-(5-phospho-beta-D-ribosyl)imidazole-4-carboxamide + fumarate [RHEA:23920]
